Organism: Plasmodium falciparum

Inferred computationally, by protein orthology, from the curated human pathway; names of forms and residue numbers follow that pathway's proteins.

Steps:

Reaction 1: PI5P is phosphorylated to PI(4,5)P2 by PIP4K2 dimers in the nucleus
Equation: PI5P + ATP -> PI(4,5)P2 + ADP
Compartment: nucleoplasm
Catalyst: PIP4K2 dimers, 1-phosphatidylinositol-5-phosphate 4-kinase activity (EC 2.7.1.149)
Where:
  PI5P = 1-phosphatidyl-1D-myo-inositol 5-phosphate(3-)
  PI(4,5)P2 = 1-phosphatidyl-1D-myo-inositol 4,5-bisphosphate(5-)
  PIP4K2 dimers = any of PIP4K2B:PIP4K2B, PIP4K2A:PIP4K2B, PIP4K2A:PIP4K2A, PIP4K2B:PIP4K2C, PIP4K2A:PIP4K2C, PIP4K2C:PIP4K2C
  PIP4K2B:PIP4K2B = complex of 2 PIP4K2B (PIP5K)
  PIP4K2A:PIP4K2B = complex of PIP4K2B (PIP5K), PIP4K2A (PIP5K)
  PIP4K2A:PIP4K2A = complex of 2 PIP4K2A (PIP5K)
  PIP4K2B:PIP4K2C = complex of PIP4K2B (PIP5K), PIP4K2C (PIP5K)
  PIP4K2A:PIP4K2C = complex of PIP4K2A (PIP5K), PIP4K2C (PIP5K)
  PIP4K2C:PIP4K2C = complex of 2 PIP4K2C (PIP5K)
Evidence (PubMed): 16949365, 10698683, 20583997

Members (1): PIP5K

Name of the pathway: Synthesis of PIPs in the nucleus
Reactome R-PFA-8847453

Parent pathway: PI Metabolism

Evidence (PubMed): 10698683, 16949365, 17940011